Pathway: RNA polymerase - Marinobacter metalliresistant
KEGG pathway mmee03020
Organism: Marinobacter metalliresistant (Prokaryotes > Bacteria > other Gammaproteobacteria > Marinobacter)
Projected from a reference pathway through KEGG orthologs, so not all of it need apply to this organism.
Class: Genetic Information Processing > Transcription

[Genes]
  rpoB (NLK58_16185): (GenBank) DNA-directed RNA polymerase subunit beta [K03043; EC 2.7.7.6]
  rpoC (NLK58_16190): (GenBank) DNA-directed RNA polymerase subunit beta' [K03046; EC 2.7.7.6]
  rpoA (NLK58_16345): (GenBank) DNA-directed RNA polymerase subunit alpha [K03040; EC 2.7.7.6]
  rpoZ (NLK58_15785): (GenBank) DNA-directed RNA polymerase subunit omega [K03060; EC 2.7.7.6]
